Clusters of the STRING functional association network
Organism: Streptomyces hygroscopicus subsp. hygroscopicus

Mixed, incl. Omega peptidase activity, and GntR, C-terminal: SHXM_08577, SHXM_08578, SHXM_08579, pcp, SHXM_08581
Helix_turn_helix isocitrate lyase regulation: GCA_001553435_00333, SHXM_07010, SHXM_03124, GCA_001553435_02491, GCA_001553435_02574, SHXM_03432, SHXM_00782, SHXM_05467, GCA_001553435_04705, GCA_001553435_05760, SHXM_05332, GCA_001553435_06770, GCA_001553435_06915, GCA_001553435_07608, SHXM_08591
Transcription regulator IclR, C-terminal: SHXM_00782, SHXM_05467, SHXM_05332, GCA_001553435_07608, SHXM_08591
Helix_turn_helix isocitrate lyase regulation: GCA_001553435_00333, SHXM_07010, SHXM_03124, GCA_001553435_02574, GCA_001553435_06770, GCA_001553435_06915
Mixed, incl. Glyoxalase/fosfomycin resistance/dioxygenase domain, and Major facilitator, sugar transporter-like: SHXM_09290, SHXM_09286, SHXM_09285, SHXM_00746, SHXM_00747
Mixed, incl. Oxoprolinase family, and Racemase activity, acting on amino acids and derivatives: SHXM_07009, SHXM_07011, SHXM_07012, SHXM_07013, SHXM_09204, SHXM_09205, SHXM_09206, SHXM_09207, GCA_001553435_02452, GCA_001553435_02453, GCA_001553435_02454, GCA_001553435_02455, GCA_001553435_02456, GCA_001553435_02457, GCA_001553435_02458, SHXM_00720, SHXM_00722, SHXM_00723, SHXM_00148, SHXM_00147, SHXM_07014, SHXM_08572
Mixed, incl. Oxoprolinase family, and Citrate transmembrane transporter activity: SHXM_09204, SHXM_09205, SHXM_09206, SHXM_09207, GCA_001553435_02452, GCA_001553435_02453, GCA_001553435_02454, GCA_001553435_02455, GCA_001553435_02456, GCA_001553435_02457, GCA_001553435_02458, SHXM_00148, SHXM_00147, SHXM_08572
Hydantoinase B/oxoprolinase, and Hydantoinase/oxoprolinase: GCA_001553435_02453, GCA_001553435_02454, SHXM_00148, SHXM_00147, SHXM_08572
Mixed, incl. SIS domain, and pfkB family carbohydrate kinase: GCA_001553435_02452, GCA_001553435_02455, GCA_001553435_02456, GCA_001553435_02457, GCA_001553435_02458
Peptidase family S51, and Racemase activity, acting on amino acids and derivatives: SHXM_07009, SHXM_07011, SHXM_07012, SHXM_07013, SHXM_07014
Mixed, incl. D-serine dehydratase-like domain, and Glyoxalase-like domain, group 6: SHXM_06205, SHXM_05603, SHXM_05604, SHXM_06518, SHXM_06519, SHXM_06521, SHXM_06522, SHXM_07351, SHXM_06002, GCA_001553435_04335, GCA_001553435_04336, SHXM_00452, GCA_001553435_05768
Mixed, incl. D-serine dehydratase-like domain, and HTH domain: SHXM_06518, SHXM_06519, SHXM_06521, SHXM_06522, GCA_001553435_04335, GCA_001553435_04336, SHXM_00452, GCA_001553435_05768
Glyoxalase-like domain, group 6, and 4Fe4S-binding SPASM domain: SHXM_06205, SHXM_05603, SHXM_05604, SHXM_07351, SHXM_06002
Mixed, incl. Formate metabolic process, and Diaminopimelate biosynthetic process: GCA_001553435_01280, GCA_001553435_01281, GCA_001553435_01282, GCA_001553435_01283, GCA_001553435_01284, GCA_001553435_01285, GCA_001553435_01615, GCA_001553435_02232, SHXM_07836, GCA_001553435_02307, GCA_001553435_04190, SHXM_00771, SHXM_00772, SHXM_00773, hutI, SHXM_04767, SHXM_04768, hutU, SHXM_04776, hutH, GCA_001553435_06607, GCA_001553435_06608, GCA_001553435_06609, GCA_001553435_06610, SHXM_03896, GCA_001553435_08231
Mixed, incl. Formate metabolic process, and Negative regulation of cell division: GCA_001553435_01280, GCA_001553435_01281, GCA_001553435_01282, GCA_001553435_01283, GCA_001553435_01284, GCA_001553435_01285, GCA_001553435_04190, SHXM_00771, SHXM_00772, SHXM_00773, hutI, SHXM_04767, SHXM_04768, hutU, SHXM_04776, hutH, SHXM_03896, GCA_001553435_08231
Mixed, incl. Formate metabolic process, and Negative regulation of cell division: GCA_001553435_04190, SHXM_00771, SHXM_00772, SHXM_00773, hutI, SHXM_04767, SHXM_04768, hutU, SHXM_04776, hutH, SHXM_03896, GCA_001553435_08231
Histidine metabolism, and Aromatic amino acid lyase: hutI, SHXM_04767, SHXM_04768, hutU, SHXM_04776, hutH
Mixed, incl. Negative regulation of cell division, and GTPase regulator activity: GCA_001553435_04190, SHXM_00771, SHXM_00772, SHXM_00773, GCA_001553435_08231
Mixed, incl. Aromatic amino acid lyase, and 4Fe-4S single cluster domain: GCA_001553435_01280, GCA_001553435_01281, GCA_001553435_01282, GCA_001553435_01283, GCA_001553435_01284, GCA_001553435_01285
Mixed, incl. Formate metabolic process, and Diaminopimelate biosynthetic process: GCA_001553435_01615, GCA_001553435_02232, SHXM_07836, GCA_001553435_02307, GCA_001553435_06607, GCA_001553435_06608, GCA_001553435_06609, GCA_001553435_06610
Mixed, incl. Purine nucleobase metabolic process, and Molybdopterin dehydrogenase, FAD-binding: SHXM_06837, SHXM_06145, alc, SHXM_07642, SHXM_07637, SHXM_07634, SHXM_07633, SHXM_07632, SHXM_07631, SHXM_07630, SHXM_07629, SHXM_07628, SHXM_07616, SHXM_07615, GCA_001553435_01948, SHXM_07613, GCA_001553435_03088, GCA_001553435_03089, maiA, GCA_001553435_03091, GCA_001553435_03092, GCA_001553435_03093, SHXM_00266, SHXM_00267, SHXM_00268, SHXM_00269, SHXM_00270, SHXM_00271, GCA_001553435_03100, SHXM_00694, SHXM_00695, SHXM_00696, SHXM_04628, GCA_001553435_04427, SHXM_04626, SHXM_08461, SHXM_04916, GCA_001553435_06085, SHXM_08930, SHXM_08931, SHXM_08932, SHXM_03173, SHXM_03174, SHXM_01213, SHXM_01212, SHXM_01211, SHXM_01210
Mixed, incl. e3 binding domain, and acetyl-CoA biosynthetic process from pyruvate: SHXM_05561, SHXM_05549, SHXM_05547, GCA_001553435_05817, GCA_001553435_05818, GCA_001553435_05819, GCA_001553435_05820
Mixed, incl. Purine nucleobase metabolic process, and Molybdopterin dehydrogenase, FAD-binding: SHXM_06145, alc, SHXM_07642, SHXM_07637, SHXM_07634, SHXM_07633, SHXM_07632, SHXM_07631, SHXM_07616, SHXM_07615, GCA_001553435_01948, SHXM_07613, GCA_001553435_03088, GCA_001553435_03089, maiA, GCA_001553435_03091, GCA_001553435_03092, GCA_001553435_03093, SHXM_00266, SHXM_00267, SHXM_00268, SHXM_00269, SHXM_00270, SHXM_00271, GCA_001553435_03100, SHXM_00694, SHXM_00695, SHXM_00696, SHXM_04628, GCA_001553435_04427, SHXM_04626, SHXM_08461, SHXM_04916, SHXM_08930, SHXM_08931, SHXM_08932, SHXM_03173, SHXM_03174, SHXM_01213, SHXM_01212, SHXM_01211, SHXM_01210
Mixed, incl. Purine nucleobase metabolic process, and [2Fe-2S] binding domain: SHXM_06145, alc, SHXM_07642, SHXM_07637, SHXM_07634, SHXM_07633, SHXM_07632, SHXM_07631, SHXM_07616, SHXM_07615, GCA_001553435_01948, SHXM_07613, SHXM_00266, SHXM_00694, SHXM_00695, SHXM_00696, SHXM_04628, GCA_001553435_04427, SHXM_04626, SHXM_08461, SHXM_04916, SHXM_08930, SHXM_08931, SHXM_08932, SHXM_03173, SHXM_03174, SHXM_01213, SHXM_01212, SHXM_01211, SHXM_01210
Mixed, incl. [2Fe-2S] binding domain, and Aldehyde oxidase/xanthine dehydrogenase: SHXM_07637, SHXM_07616, SHXM_07615, GCA_001553435_01948, SHXM_07613, SHXM_00266, SHXM_00694, SHXM_00695, SHXM_00696, SHXM_04628, GCA_001553435_04427, SHXM_04626, SHXM_08930, SHXM_08931, SHXM_08932, SHXM_01213, SHXM_01212, SHXM_01211, SHXM_01210
Mixed, incl. [2Fe-2S]-binding, and Aldehyde oxidase/xanthine dehydrogenase: SHXM_07615, GCA_001553435_01948, SHXM_07613, SHXM_00266, SHXM_00694, SHXM_00695, SHXM_00696, SHXM_01213, SHXM_01212, SHXM_01211, SHXM_01210
[2Fe-2S] binding domain, and Aldehyde oxidase/xanthine dehydrogenase: SHXM_07615, GCA_001553435_01948, SHXM_07613, SHXM_00694, SHXM_00695, SHXM_00696
Mixed, incl. XdhC- CoxI, and MobA-like NTP transferase: SHXM_07637, SHXM_07616, SHXM_04628, GCA_001553435_04427, SHXM_04626
Allantoin metabolic process, and Purine metabolism: alc, SHXM_07642, SHXM_07634, SHXM_07633, SHXM_07632, SHXM_07631, SHXM_04916
Mixed, incl. Nucleobase catabolic process, and HI0933-like protein: GCA_001553435_03088, GCA_001553435_03089, maiA, GCA_001553435_03091, GCA_001553435_03092, GCA_001553435_03093, SHXM_00267, SHXM_00268, SHXM_00269, SHXM_00270, SHXM_00271, GCA_001553435_03100
Mixed, incl. Carbon monoxide dehydrogenase subunit G (CoxG), and XdhC Rossmann domain: GCA_001553435_03089, maiA, GCA_001553435_03091, GCA_001553435_03092, GCA_001553435_03093, SHXM_00267, SHXM_00268
Mixed, incl. Peptidase M19, and Peptidase dimerisation domain: SHXM_01541, SHXM_01543, GCA_001553435_01751, GCA_001553435_01752, GCA_001553435_01753, SHXM_09871, GCA_001553435_02296, GCA_001553435_02297, GCA_001553435_02384, GCA_001553435_02385, GCA_001553435_02386, GCA_001553435_02387, GCA_001553435_04333, SHXM_04752, SHXM_04755, SHXM_02833, SHXM_08803, SHXM_08043, SHXM_08042, SHXM_08041, SHXM_08040, SHXM_08039
Mixed, incl. Peptidase dimerisation domain, and Dipeptide transport: GCA_001553435_01751, GCA_001553435_01752, GCA_001553435_01753, GCA_001553435_02384, GCA_001553435_02385, GCA_001553435_02386, GCA_001553435_02387, SHXM_08803, SHXM_08043, SHXM_08042, SHXM_08041, SHXM_08040, SHXM_08039
Mixed, incl. Peptidase dimerisation domain, and Dipeptide transport: GCA_001553435_01751, GCA_001553435_01752, GCA_001553435_01753, GCA_001553435_02384, GCA_001553435_02385, GCA_001553435_02386, GCA_001553435_02387, SHXM_08803
Mixed, incl. Ketopantoate reductase, N-terminal domain, and NodB homology domain: SHXM_08043, SHXM_08042, SHXM_08041, SHXM_08040, SHXM_08039
Polysaccharide deacetylase, and Peptidase M19: SHXM_01541, SHXM_01543, SHXM_09871, GCA_001553435_02296, GCA_001553435_02297
Mostly uncharacterized, incl. Transcription regulators MarR/SlyA-like, and Asp23 family, cell envelope-related function: SHXM_01707, SHXM_07793, SHXM_01110, SHXM_06674, SHXM_06824, SHXM_06825, SHXM_06392, SHXM_06393, SHXM_06484, SHXM_06485, SHXM_06486, SHXM_07669, SHXM_07666, GCA_001553435_01898, GCA_001553435_01942, SHXM_07622, SHXM_05511, GCA_001553435_02190, SHXM_03397, SHXM_03398, GCA_001553435_03308, SHXM_03400, SHXM_03401, GCA_001553435_03311, SHXM_06050, htpX-2, GCA_001553435_04286, GCA_001553435_04881, SHXM_04010, SHXM_04009, SHXM_04906, SHXM_02812, SHXM_02813, SHXM_02834, SHXM_02835, SHXM_05357, SHXM_05358, SHXM_05359, SHXM_05361, SHXM_00869, SHXM_00918
Mostly uncharacterized, incl. Transcription regulators MarR/SlyA-like, and Asp23 family, cell envelope-related function: SHXM_01707, SHXM_06674, SHXM_06824, SHXM_06825, SHXM_06392, SHXM_06393, SHXM_06484, SHXM_06485, SHXM_06486, GCA_001553435_01942, SHXM_07622, SHXM_05511, GCA_001553435_02190, SHXM_03397, SHXM_03398, GCA_001553435_03308, SHXM_03400, SHXM_03401, GCA_001553435_03311, GCA_001553435_04286, GCA_001553435_04881, SHXM_04906, SHXM_05357, SHXM_05358, SHXM_05359, SHXM_05361, SHXM_00869
Mixed, incl. Transcription regulators MarR/SlyA-like, and Collagen binding: SHXM_06674, SHXM_06824, SHXM_06825, SHXM_06484, SHXM_06485, SHXM_06486, SHXM_05511, GCA_001553435_02190, GCA_001553435_04881, SHXM_04906, SHXM_05357, SHXM_05358, SHXM_05359, SHXM_05361, SHXM_00869
Mixed, incl. CorA, cytoplasmic domain, and Cro/C1-type helix-turn-helix domain: SHXM_06674, SHXM_05511, GCA_001553435_02190, GCA_001553435_04881, SHXM_04906, SHXM_00869
